# Protein export - Sphaerochaeta associata
KEGG pathway sass03060
Organism: Sphaerochaeta associata (Prokaryotes > Bacteria > Spirochaetota > Sphaerochaeta)
Derived from the reference map by orthology, which does not show that the pathway is active here.
Class: Genetic Information Processing > Folding, sorting and degradation

Genes:
secY (MUG09_15155): preprotein translocase subunit SecY [K03076]
secE (MUG09_15315): preprotein translocase subunit SecE [K03073]
secG (MUG09_07965): preprotein translocase subunit SecG [K03075]
secD (MUG09_15485): protein translocase subunit SecD [K03072]
secF (MUG09_15480): protein translocase subunit SecF [K03074]
yajC (MUG09_15490): preprotein translocase subunit YajC [K03210]
yidC (MUG09_00035): membrane protein insertase YidC [K03217]
secA (MUG09_07135): preprotein translocase subunit SecA [K03070; EC 7.4.2.8]
ffh (MUG09_07280): signal recognition particle protein [K03106; EC 3.6.5.4]
ffs (MUG09_16390): signal recognition particle sRNA small type [K01983]
ftsY (MUG09_07480): signal recognition particle-docking protein FtsY [K03110]
lepB (MUG09_07840): signal peptidase I [K03100; EC 3.4.21.89]
lspA (MUG09_15635): signal peptidase II [K03101; EC 3.4.23.36]
